MapMan bin: Multi-process regulation > Rop-GTPase regulatory system > small GTPase (ROP)
Species: Phyllostachys edulis
Database: MapMan bin assignment (PLAZA 5.0)
Identifier: 27.4.1
Parent bin: Multi-process regulation > Rop-GTPase regulatory system

Genes assigned to this bin (12):
- PH02Gene01068
- PH02Gene04891
- PH02Gene05622
- PH02Gene07947
- PH02Gene07972
- PH02Gene08505
- PH02Gene18763
- PH02Gene22917
- PH02Gene28067
- PH02Gene28270
- PH02Gene31265
- PH02Gene47279
